AGORA2 Alistipes obesi isolate ph8: Cell wall biosynthesis
Organism: Alistipes obesi isolate ph8
37 reactions and 16 genes.

- Glycerol 3-phosphate + fa6coa,Iso-C16:0 CoA Isohexadecanoyl-CoA <-> 1-hexadecanoyl-sn-glycerol 3-phosphate + Coenzyme A in the cytosol. Hexadecanoyl(palmitoyl)-glycerol-3-phosphate O-acyltransferase, encoded by HGGM_RS11525 and HGGM_RS03710.
- D-Glucosamine 1-phosphate <-> D-Glucosamine 6-phosphate in the cytosol. phosphoglucosamine mutase (EC 5.4.2.10), encoded by HGGM_RS01580.
- Prenol-45n teichoic acid + 45 UDPglucose <-> 45 proton + Prenol-45n teichoic acid-glucose substituted + 45 UDP in the cytosol. Polyglycerol-phosphate alpha-glucosyltransferase, encoded by HGGM_RS06750.
- Glycerol 3-phosphate + Stearoyl-CoA (n-C18:0CoA) -> 1-octadecanoyl-sn-glycerol 3-phosphate + Coenzyme A in the cytosol. Stearoyl-glycerol-3-phosphate O-acyltransferase, encoded by HGGM_RS03710 and HGGM_RS11525.
- Glycerol 3-phosphate + Tetradecanoyl-CoA (n-C14:0CoA) <-> 1-tetradecanoyl-sn-glycerol 3-phosphate + Coenzyme A in the cytosol. Tetradecanoyl-CoA(myristoyl)-glycerol-3-phosphate O-acyltransferase, encoded by HGGM_RS03710 and HGGM_RS11525.
- dTDP-4-dehydro-6-deoxy-alpha-D-glucose(2-) -> dTDP-4-dehydro-6-deoxy-L-mannose(2-) in the cytosol. DTDP-4-Dehydrorhamnose 3, 5-Epimerase (EC 5.1.3.13), encoded by HGGM_RS01730.
- Myristoyllipoteichoic acid (n=24), linked, unsubstituted + 24 UDPglucose <-> 24 proton + Myristoyllipoteichoic acid (n=24), linked, glucose substituted + 24 UDP in the cytosol. Myristoyl-lipoteichoic acid synthesis n=24 linked glucose substituted, encoded by HGGM_RS06750.
- Palmitoyllipoteichoic acid (n=24), linked, unsubstituted + 24 UDPglucose <-> 24 proton + Palmitoyllipoteichoic acid (n=24), linked, glucose substituted + 24 UDP in the cytosol. Palmitoyl-lipoteichoic acid synthesis n=24 linked glucose substituted, encoded by HGGM_RS06750.
- Stearoyllipoteichoic acid (n=24), linked, unsubstituted + 24 UDPglucose <-> 24 proton + Stearoyllipoteichoic acid (n=24), linked, glucose substituted + 24 UDP in the cytosol. Stearoyl-lipoteichoic acsd synthesis n=24 linked glucose substituted, encoded by HGGM_RS06750.
- Anteisopentadecanoyllipoteichoic acid (n=24), linked, unsubstituted + 24 UDPglucose <-> Anteisopentadecanoyllipoteichoic acid (n=24), linked, glucose substituted + 24 proton + 24 UDP in the cytosol. Anteisopentadecanoyl-lipoteichoic acid synthesis n=24 linked glucose substituted, encoded by HGGM_RS06750.
- Anteisoheptadecanoyllipoteichoic acid (n=24), linked, unsubstituted + 24 UDPglucose <-> Anteisoheptadecanoyllipoteichoic acid (n=24), linked, glucose substituted + 24 proton + 24 UDP in the cytosol. Anteisoheptadecanoyl-lipoteichoic acid synthesis n=24 linked glucose substituted, encoded by HGGM_RS06750.
- Isotetradecanoyllipoteichoic acid (n=24), linked, unsubstituted + 24 UDPglucose <-> 24 proton + Isotetradecanoyllipoteichoic acid (n=24), linked, glucose substituted + 24 UDP in the cytosol. Isotetradecanoyl-lipoteichoic acid synthesis n=24 linked glucose substituted, encoded by HGGM_RS06750.
- Isopentadecanoyllipoteichoic acid (n=24), linked, unsubstituted + 24 UDPglucose <-> 24 proton + Isopentadecanoyllipoteichoic acid (n=24), linked, glucose substituted + 24 UDP in the cytosol. Isopentadecanoyl-lipoteichoic acid synthesis n=24 linked glucose substituted, encoded by HGGM_RS06750.
- Isohexadecanoyllipoteichoic acid (n=24), linked, unsubstituted + 24 UDPglucose <-> 24 proton + Isohexadecanoyllipoteichoic acid (n=24), linked, glucose substituted + 24 UDP in the cytosol. Isohexadecanoyl-lipoteichoic acid synthesis n=24 linked glucose substituted, encoded by HGGM_RS06750.
- Isoheptadecanoyllipoteichoic acid (n=24), linked, unsubstituted + 24 UDPglucose <-> 24 proton + Isoheptadecanoyllipoteichoic acid (n=24), linked, glucose substituted + 24 UDP in the cytosol. Isoheptadecanoyl-lipoteichoic acid synthesis n=24 linked glucose substituted, encoded by HGGM_RS06750.
- Myristoyllipoteichoic acid (n=24), linked, unsubstituted + 24 UDP-N-acetyl-alpha-D-glucosamine(2-) <-> 24 proton + Myristoyllipoteichoic acid (n=24), linked, N-acetyl-D-glucosamine + 24 UDP in the cytosol. myristoyl-lipoteichoic acid synthesis (n=24), linked, N-acetylglucosamine substituted (EC 2.7.8.-), encoded by HGGM_RS10265 or HGGM_RS08685.
- Palmitoyllipoteichoic acid (n=24), linked, unsubstituted + 24 UDP-N-acetyl-alpha-D-glucosamine(2-) <-> 24 proton + Palmitoyllipoteichoic acid (n=24), linked, N-acetyl-D-glucosamine + 24 UDP in the cytosol. palmitoyl-lipoteichoic acid synthesis (n=24), linked, N-acetylglucosamine substituted (EC 2.7.8.-), encoded by HGGM_RS10265 or HGGM_RS08685.
- Stearoyllipoteichoic acid (n=24), linked, unsubstituted + 24 UDP-N-acetyl-alpha-D-glucosamine(2-) <-> 24 proton + Stearoyllipoteichoic acid (n=24), linked, N-acetyl-D-glucosamine + 24 UDP in the cytosol. stearoyl-lipoteichoic acid synthesis (n=24), linked, N-acetylglucosamine substituted (EC 2.7.8.-), encoded by HGGM_RS08685 or HGGM_RS10265.
- Anteisopentadecanoyllipoteichoic acid (n=24), linked, unsubstituted + 24 UDP-N-acetyl-alpha-D-glucosamine(2-) <-> Anteisopentadecanoyllipoteichoic acid (n=24), linked, N-acetyl-D-glucosamine + 24 proton + 24 UDP in the cytosol. anteisopentadecanoyl-lipoteichoic acid synthesis (n=24), linked, N-acetylglucosamine substituted (EC 2.7.8.-), encoded by HGGM_RS08685 or HGGM_RS10265.
- Anteisoheptadecanoyllipoteichoic acid (n=24), linked, unsubstituted + 24 UDP-N-acetyl-alpha-D-glucosamine(2-) <-> Anteisoheptadecanoyllipoteichoic acid (n=24), linked, N-acetyl-D-glucosamine + 24 proton + 24 UDP in the cytosol. anteisoheptadecanoyl-lipoteichoic acid synthesis (n=24), linked, N-acetylglucosamine substituted (EC 2.7.8.-), encoded by HGGM_RS08685 or HGGM_RS10265.
- Isotetradecanoyllipoteichoic acid (n=24), linked, unsubstituted + 24 UDP-N-acetyl-alpha-D-glucosamine(2-) <-> 24 proton + Isotetradecanoyllipoteichoic acid (n=24), linked, N-acetyl-D-glucosamine + 24 UDP in the cytosol. isotetradecanoyl-lipoteichoic acid synthesis (n=24), linked, N-acetylglucosamine substituted (EC 2.7.8.-), encoded by HGGM_RS10265 or HGGM_RS08685.
- Isopentadecanoyllipoteichoic acid (n=24), linked, unsubstituted + 24 UDP-N-acetyl-alpha-D-glucosamine(2-) <-> 24 proton + Isopentadecanoyllipoteichoic acid (n=24), linked, N-acetyl-D-glucosamine + 24 UDP in the cytosol. isopentadecanoyl-lipoteichoic acid synthesis (n=24), linked, N-acetylglucosamine substituted (EC 2.7.8.-), encoded by HGGM_RS08685 or HGGM_RS10265.
- Isohexadecanoyllipoteichoic acid (n=24), linked, unsubstituted + 24 UDP-N-acetyl-alpha-D-glucosamine(2-) <-> 24 proton + Isohexadecanoyllipoteichoic acid (n=24), linked, N-acetyl-D-glucosamine + 24 UDP in the cytosol. isohexadecanoyl-lipoteichoic acid synthesis (n=24), linked, N-acetylglucosamine substituted (EC 2.7.8.-), encoded by HGGM_RS08685 or HGGM_RS10265.
- Isoheptadecanoyllipoteichoic acid (n=24), linked, unsubstituted + 24 UDP-N-acetyl-alpha-D-glucosamine(2-) <-> 24 proton + Isoheptadecanoyllipoteichoic acid (n=24), linked, N-acetyl-D-glucosamine + 24 UDP in the cytosol. isoheptadecanoyl-lipoteichoic acid synthesis (n=24), linked, N-acetylglucosamine substituted (EC 2.7.8.-), encoded by HGGM_RS10265 or HGGM_RS08685.
- proton + Nicotinamide adenine dinucleotide phosphate - reduced + UDP-N-acetyl-3-O-(1-carboxyvinyl)-D-glucosamine -> Nicotinamide adenine dinucleotide phosphate + UDP-N-acetylmuramate in the cytosol. UDP-N-acetylenolpyruvoylglucosamine reductase (EC 1.1.1.158), encoded by HGGM_RS04885.
- L-alanine + ATP + UDP-N-acetylmuramate -> ADP + proton + hydrogenphosphate + UDP-N-acetylmuramoyl-L-alanine in the cytosol. UDP-N-acetylmuramoyl-L-alanine synthetase (EC 6.3.2.8), encoded by HGGM_RS07740.
- ATP + D-Glutamate + UDP-N-acetylmuramoyl-L-alanine -> ADP + proton + hydrogenphosphate + UDP-N-acetylmuramoyl-L-alanyl-D-glutamate in the cytosol. UDP-N-acetylmuramoyl-L-alanyl-D-glutamate synthetase (EC 6.3.2.9), encoded by HGGM_RS06955.
- meso-2,6-Diaminoheptanedioate + ATP + UDP-N-acetylmuramoyl-L-alanyl-D-glutamate -> ADP + proton + hydrogenphosphate + UDP-N-acetylmuramoyl-L-alanyl-D-gamma-glutamyl-meso-2,6-diaminopimelate in the cytosol. UDP-N-acetylmuramoyl-L-alanyl-D-glutamyl-meso-2,6-diaminopimelate synthetase (EC 6.3.2.13), encoded by HGGM_RS06970.
- D-Alanyl-D-alanine + ATP + UDP-N-acetylmuramoyl-L-alanyl-D-gamma-glutamyl-meso-2,6-diaminopimelate -> ADP + proton + hydrogenphosphate + UDP-N-acetylmuramoyl-L-alanyl-D-glutamyl-meso-2,6-diaminopimeloyl-D-alanyl-D-alanine in the cytosol. UDP-N-acetylmuramoyl-L-alanyl-D-glutamyl-meso-2,6-diaminopimeloyl-D-alanyl-D-alanine synthetase (EC 6.3.2.15), no gene assigned.
- Undecaprenyl phosphate + UDP-N-acetylmuramoyl-L-alanyl-D-glutamyl-meso-2,6-diaminopimeloyl-D-alanyl-D-alanine -> Undecaprenyl-diphospho-N-acetylmuramoyl-L-alanyl-D-glutamyl-meso-2,6-diaminopimeloyl-D-alanyl-D-alanine + UMP in the cytosol. phospho-N-acetylmuramoyl-pentapeptide-transferase (meso-2,6-diaminopimelate) (EC 2.7.8.13), encoded by HGGM_RS06965.
- UDP-N-acetyl-alpha-D-glucosamine(2-) + Undecaprenyl-diphospho-N-acetylmuramoyl-L-alanyl-D-glutamyl-meso-2,6-diaminopimeloyl-D-alanyl-D-alanine -> proton + Undecaprenyl-diphospho-N-acetylmuramoyl-(N-acetylglucosamine)-L-ala-D-glu-meso-2,6-diaminopimeloyl-D-ala-D-ala + UDP in the cytosol. UDP-N-acetylglucosamine-N-acetylmuramyl-(pentapeptide)pyrophosphoryl-undecaprenol N-acetylglucosamine transferase (EC 2.4.1.227), encoded by HGGM_RS07735.
- Peptidoglycan polymer (n-1 subunits) + proton + Undecaprenyl-diphospho-N-acetylmuramoyl-(N-acetylglucosamine)-L-ala-D-glu-meso-2,6-diaminopimeloyl-D-ala-D-ala -> Peptidoglycan polymer (n subunits) + Carbon dioxide + Undecaprenyl diphosphate in the cytosol. Peptidoglycan subunit synthesis, encoded by HGGM_RS05205.
- Water + Undecaprenyl diphosphate -> proton + hydrogenphosphate + Undecaprenyl phosphate in the cytosol. undecaprenyl-diphosphatase (EC 3.6.1.27), encoded by HGGM_RS07250.
- UDP-N-acetyl-alpha-D-glucosamine(2-) + Undecaprenyl phosphate -> UMP + Undecaprenyl diphospho N-acetyl-glucosamine in the cytosol. UDP-N-acetylglucosamine:undecaprenylphosphate N-acetylglucosamine -1-phosphate transferase (EC 2.7.8.33), encoded by HGGM_RS10265 or HGGM_RS08685.
- UDP-N-acetylmuramoyl-L-alanyl-gamma-D-glutamyl-L-lysyl-D-alanyl-D-alanine + Undecaprenyl phosphate -> Undecaprenyl-diphospho-N-acetylmuramoyl-L-alanyl-gamma-D-glutamyl-L-lysyl-D-alanyl-D-alanine + UMP in the cytosol. phospho-N-acetylmuramoyl-pentapeptide-transferase (gamma-glutamate) (EC 2.7.8.13), encoded by HGGM_RS06965.
- Undecaprenyl-diphospho-N-acetylmuramoyl-L-alanyl-gamma-D-glutamyl-L-lysyl-D-alanyl-D-alanine + UDP-N-acetyl-alpha-D-glucosamine(2-) -> proton + Undecaprenyl-diphospho-N-acetylmuramoyl-(N-acetylglucosamine)-L-alanyl-gamma-D-glutamyl-L-lysyl-D-alanyl-D-alanine + UDP in the cytosol. UDP-N-acetylglucosamine-N-acetylmuramyl-(pentapeptide)pyrophosphoryl-undecaprenol N-acetylglucosamine transferase (EC 2.4.1.227), encoded by HGGM_RS07735.
- Farnesyl diphosphate + 8 Isopentenyl diphosphate -> 8 Diphosphate + Undecaprenyl diphosphate in the cytosol. Undecaprenyl diphosphate synthase (EC 2.5.1.31), encoded by HGGM_RS13620.

Genes: HGGM_RS10265, HGGM_RS08685, HGGM_RS11525, HGGM_RS03710, HGGM_RS06965, HGGM_RS05205, HGGM_RS01580, HGGM_RS06750, HGGM_RS01730, HGGM_RS06970, HGGM_RS07735, HGGM_RS06955, HGGM_RS07740, HGGM_RS04885, HGGM_RS07250, HGGM_RS13620